Organism: Ruminococcus flavefaciens 007c. Proteins placed by automatic annotation (unreviewed entries).

Other members. Genes: lspA (RF007C_03835, W7UHA8)

Pathway: lipoprotein biosynthesis (signal peptide cleavage) (protein modification) in Ruminococcus flavefaciens 007c.
